Organism: Tripterygium wilfordii
Source: MapMan bin assignment (PLAZA 5.0)

Genes assigned to this bin (1):
- TWI18G0273

MapMan bin: Amino acid metabolism > degradation > aromatic amino acid > aromatic-amino-acid aminotransferase
Identifier: 4.2.8.1
Parent bin: Amino acid metabolism > degradation > aromatic amino acid
